# Protein biosynthesis > ribosome biogenesis > large ribosomal subunit (LSU) > LSU proteome > component RPL5

Organism: Glycine max
Source: MapMan bin assignment (PLAZA 5.0)

Genes assigned to this bin (5):
LOC100785668 LOC100786189 LOC100805868 LOC100817746 LOC100818819

Identifier: 17.1.2.1.3
Parent bin: Protein biosynthesis > ribosome biogenesis > large ribosomal subunit (LSU) > LSU proteome
